(R)-noradrenaline biosynthesis in Strix nigrolineata

Class: Catecholamine biosynthesis. Proteins placed by automatic annotation (unreviewed entries).

Sub-pathway: (R)-noradrenaline from dopamine
Step 1 of 1: dopamine beta-monooxygenase (EC 1.14.17.1). Genes: Dbh (CICNIG_R09334, A0A7K8V065)
  dopamine + 2 L-ascorbate + O2 = (R)-noradrenaline + 2 monodehydro-L-ascorbate radical + H2O [RHEA:19117]
